Pathway: Valine, leucine and isoleucine degradation - Kurthia zopfii
KEGG pathway kzo00280
Organism: Kurthia zopfii (Prokaryotes > Bacteria > Bacilli > Kurthia)
The steps and any description are KEGG's general ones. This genome's genes are matched to them by orthology.
Class: Metabolism > Amino acid metabolism

[Propanoyl-CoA metabolism, propanoyl-CoA => succinyl-CoA (module M00741, partly present)]
(1) Propanoyl-CoA => (S)-Methylmalonyl-CoA. ATP + Propanoyl-CoA + HCO3- <=> ADP + Orthophosphate + (S)-Methylmalonyl-CoA (R01859, EC 6.4.1.3). Catalysed by propionyl-CoA carboxylase beta subunit: NCTC404_02384.
(2) (S)-Methylmalonyl-CoA <=> (R)-Methylmalonyl-CoA. (R)-Methylmalonyl-CoA <=> (S)-Methylmalonyl-CoA (R02765, EC 5.1.99.1). Catalysed by methylmalonyl-CoA/ethylmalonyl-CoA epimerase: gloA (NCTC404_02385).
(3) (R)-Methylmalonyl-CoA <=> Succinyl-CoA (R00833, EC 5.4.99.2). Catalysed by methylmalonyl-CoA mutase: mutB (NCTC404_02391), mutA (NCTC404_02392).

[Further reactions]
  L-Leucine <=> 4-Methyl-2-oxopentanoate. L-Leucine + 2-Oxoglutarate <=> 4-Methyl-2-oxopentanoate + L-Glutamate (R01090, EC 2.6.1.42). Catalysed by branched-chain amino acid aminotransferase: ilvE_2 (NCTC404_02114).
  4-Methyl-2-oxopentanoate + Thiamin diphosphate => 3-Methyl-1-hydroxybutyl-ThPP. 4-Methyl-2-oxopentanoate + Thiamin diphosphate <=> 3-Methyl-1-hydroxybutyl-ThPP + CO2 (R07601, EC 1.2.4.4). Catalysed by 2-oxoisovalerate dehydrogenase E1 component subunit alpha: bfmBAA (NCTC404_02395); 2-oxoisovalerate dehydrogenase E1 component subunit beta: bfmBAB (NCTC404_02394).
  3-Methyl-1-hydroxybutyl-ThPP + Enzyme N6-(lipoyl)lysine <=> [Dihydrolipoyllysine-residue (2-methylpropanoyl)transferase] S-(3-methylbutanoyl)dihydrolipoyllysine + Thiamin diphosphate (R07602, EC 1.2.4.4). Catalysed by 2-oxoisovalerate dehydrogenase E1 component subunit alpha: bfmBAA; 2-oxoisovalerate dehydrogenase E1 component subunit beta: bfmBAB.
  [Dihydrolipoyllysine-residue (2-methylpropanoyl)transferase] S-(3-methylbutanoyl)dihydrolipoyllysine => 3-Methylbutanoyl-CoA + Enzyme N6-(dihydrolipoyl)lysine. 3-Methylbutanoyl-CoA + Enzyme N6-(dihydrolipoyl)lysine <=> CoA + [Dihydrolipoyllysine-residue (2-methylpropanoyl)transferase] S-(3-methylbutanoyl)dihydrolipoyllysine (R04097, EC 2.3.1.168). Catalysed by 2-oxoisovalerate dehydrogenase E2 component (dihydrolipoyl transacylase): odhB_2 (NCTC404_02393).
  Enzyme N6-(dihydrolipoyl)lysine => Enzyme N6-(lipoyl)lysine. Enzyme N6-(dihydrolipoyl)lysine + NAD+ <=> Enzyme N6-(lipoyl)lysine + NADH + H+ (R07618, EC 1.8.1.4). Catalysed by dihydrolipoyl dehydrogenase: lpd (NCTC404_02396), pdhD (NCTC404_00191), merA (NCTC404_02824).
  3-Methyl-2-oxobutanoic acid + Thiamin diphosphate => 2-Methyl-1-hydroxypropyl-ThPP. 3-Methyl-2-oxobutanoic acid + Thiamin diphosphate <=> 2-Methyl-1-hydroxypropyl-ThPP + CO2 (R07599, EC 1.2.4.4). Catalysed by 2-oxoisovalerate dehydrogenase E1 component subunit alpha: bfmBAA; 2-oxoisovalerate dehydrogenase E1 component subunit beta: bfmBAB.
  2-Methyl-1-hydroxypropyl-ThPP + Enzyme N6-(lipoyl)lysine <=> [Dihydrolipoyllysine-residue (2-methylpropanoyl)transferase] S-(2-methylpropanoyl)dihydrolipoyllysine + Thiamin diphosphate (R07600, EC 1.2.4.4). Catalysed by 2-oxoisovalerate dehydrogenase E1 component subunit alpha: bfmBAA; 2-oxoisovalerate dehydrogenase E1 component subunit beta: bfmBAB.
  (S)-3-Methyl-2-oxopentanoic acid + Thiamin diphosphate => 2-Methyl-1-hydroxybutyl-ThPP. (S)-3-Methyl-2-oxopentanoic acid + Thiamin diphosphate <=> 2-Methyl-1-hydroxybutyl-ThPP + CO2 (R07603, EC 1.2.4.4). Catalysed by 2-oxoisovalerate dehydrogenase E1 component subunit alpha: bfmBAA; 2-oxoisovalerate dehydrogenase E1 component subunit beta: bfmBAB.
  Enzyme N6-(lipoyl)lysine + 2-Methyl-1-hydroxybutyl-ThPP => [Dihydrolipoyllysine-residue (2-methylpropanoyl)transferase] S-(2-methylbutanoyl)dihydrolipoyllysine + Thiamin diphosphate. 2-Methyl-1-hydroxybutyl-ThPP + Enzyme N6-(lipoyl)lysine <=> [Dihydrolipoyllysine-residue (2-methylpropanoyl)transferase] S-(2-methylbutanoyl)dihydrolipoyllysine + Thiamin diphosphate (R07604, EC 1.2.4.4). Catalysed by 2-oxoisovalerate dehydrogenase E1 component subunit alpha: bfmBAA; 2-oxoisovalerate dehydrogenase E1 component subunit beta: bfmBAB.
  [Dihydrolipoyllysine-residue (2-methylpropanoyl)transferase] S-(2-methylbutanoyl)dihydrolipoyllysine => (S)-2-Methylbutanoyl-CoA + Enzyme N6-(dihydrolipoyl)lysine. (S)-2-Methylbutanoyl-CoA + Enzyme N6-(dihydrolipoyl)lysine <=> CoA + [Dihydrolipoyllysine-residue (2-methylpropanoyl)transferase] S-(2-methylbutanoyl)dihydrolipoyllysine (R03174, EC 2.3.1.168). Catalysed by 2-oxoisovalerate dehydrogenase E2 component (dihydrolipoyl transacylase): odhB_2.
  2-Methylacetoacetyl-CoA => Propanoyl-CoA + Acetyl-CoA. Propanoyl-CoA + Acetyl-CoA <=> CoA + 2-Methylacetoacetyl-CoA (R00927, EC 2.3.1.16). Catalysed by acetyl-CoA acyltransferase: fadA (NCTC404_01594).
  Acetyl-CoA <=> Acetoacetyl-CoA. 2 Acetyl-CoA <=> CoA + Acetoacetyl-CoA (R00238, EC 2.3.1.16, 2.3.1.9). Catalysed by acetyl-CoA C-acetyltransferase: thlA_1 (NCTC404_00488); acetyl-CoA acyltransferase: fadA.
  [Dihydrolipoyllysine-residue (2-methylpropanoyl)transferase] S-(2-methylpropanoyl)dihydrolipoyllysine => 2-Methylpropanoyl-CoA + Enzyme N6-(dihydrolipoyl)lysine. 2-Methylpropanoyl-CoA + Enzyme N6-(dihydrolipoyl)lysine <=> CoA + [Dihydrolipoyllysine-residue (2-methylpropanoyl)transferase] S-(2-methylpropanoyl)dihydrolipoyllysine (R02662, EC 2.3.1.168). Catalysed by 2-oxoisovalerate dehydrogenase E2 component (dihydrolipoyl transacylase): odhB_2.
  (S)-3-Hydroxyisobutyrate <=> (S)-Methylmalonate semialdehyde. (S)-3-Hydroxyisobutyrate + NAD+ <=> (S)-Methylmalonate semialdehyde + NADH + H+ (R05066, EC 1.1.1.31). Catalysed by 3-hydroxyisobutyrate dehydrogenase: garR (NCTC404_00226).
  (S)-Methylmalonate semialdehyde => Methylmalonate. (S)-Methylmalonate semialdehyde + NAD+ + H2O <=> Methylmalonate + NADH + H+ (R03869, EC 1.2.1.3). Catalysed by aldehyde dehydrogenase (NAD+): calB_2 (NCTC404_01990), calB_1 (NCTC404_00258).
  L-Valine <=> 3-Methyl-2-oxobutanoic acid. L-Valine + 2-Oxoglutarate <=> 3-Methyl-2-oxobutanoic acid + L-Glutamate (R01214, EC 2.6.1.42). Catalysed by branched-chain amino acid aminotransferase: ilvE_2.
  L-Isoleucine <=> (S)-3-Methyl-2-oxopentanoic acid. L-Isoleucine + 2-Oxoglutarate <=> (S)-3-Methyl-2-oxopentanoic acid + L-Glutamate (R02199, EC 2.6.1.42). Catalysed by branched-chain amino acid aminotransferase: ilvE_2.
